Organism: Oropetium thomaeum
Source: MapMan bin assignment (PLAZA 5.0)

EIF1 assembly factor activity (4):
Ot_Chr3_g18570, Ot_Chr5_g03441, Ot_Chr6_g01766, Ot_Chr7_gn38113

EIF2 Met-tRNA binding factor activity (18):
Ot_Chr10_g16909 Ot_Chr10_g18265 Ot_Chr10_g25571 Ot_Chr1_g02898 Ot_Chr1_g04599 Ot_Chr1_g04715 Ot_Chr1_g14353 Ot_Chr1_g21009 Ot_Chr2_g06773 Ot_Chr4_g07963 Ot_Chr4_g08352 Ot_Chr4_g19644 Ot_Chr4_gn35023 Ot_Chr4_gn35060 Ot_Chr6_g11974 Ot_Chr7_g10192 Ot_Chr7_gn38043 Ot_Chr7_gn38122

EIF3 binding (22):
Ot_Chr1_g04451, Ot_Chr1_g14204, Ot_Chr1_g20097, Ot_Chr1_g21696, Ot_Chr2_g05473, Ot_Chr2_g17454, Ot_Chr2_gn32337, Ot_Chr3_g06968, Ot_Chr3_g11688, Ot_Chr3_g12463, Ot_Chr3_g17799, Ot_Chr4_g00291, Ot_Chr4_gn34918, Ot_Chr5_g03603, Ot_Chr5_g03729, Ot_Chr5_gn36325, Ot_Chr6_g01402, Ot_Chr6_g23790, Ot_Chr6_gn36691, Ot_Chr7_g04755, Ot_Chr7_gn37703, Ot_Chr9_g13771

MapMan bin: Protein biosynthesis > translation initiation > Pre-Initiation Complex (PIC) module
Identifier: 17.4.1
Parent bin: Protein biosynthesis > translation initiation
Child terms with annotated genes: Protein biosynthesis > translation initiation > Pre-Initiation Complex (PIC) module > eIF1 PIC assembly factor activity (4); Protein biosynthesis > translation initiation > Pre-Initiation Complex (PIC) module > eIF2 Met-tRNA binding factor activity (18); Protein biosynthesis > translation initiation > Pre-Initiation Complex (PIC) module > eIF3 mRNA-to-PIC binding complex (22)
